# Multi-process regulation > RAM (Regulation of Ace2 and Morphogenesis) signalling > protein kinase component (SIK1)

Organism: Actinidia chinensis
Source: MapMan bin assignment (PLAZA 5.0)

Genes assigned to this bin (2):
- Actinidia16155
- Actinidia28648

Identifier: 27.12.3
Parent bin: Multi-process regulation > RAM (Regulation of Ace2 and Morphogenesis) signalling
